L-lysine biosynthesis via DAP pathway in Virgibacillus pantothenticus

Class: Amino-acid biosynthesis. Proteins placed by automatic annotation (unreviewed entries).

Sub-pathway: (S)-tetrahydrodipicolinate from L-aspartate
Step 1 of 4: aspartate kinase (EC 2.7.2.4). Genes: AFK71_17685 (A0A0L0QNQ3), AFK71_18960 (A0A0L0QPG0)
  L-aspartate + ATP = 4-phospho-L-aspartate + ADP [RHEA:23776]
Step 2 of 4: aspartate-semialdehyde dehydrogenase (EC 1.2.1.11). Genes: asd (AFK71_17680, A0A0L0QNU8)
  L-aspartate 4-semialdehyde + phosphate + NADP(+) = 4-phospho-L-aspartate + NADPH + H(+) [RHEA:24284]
Step 3 of 4: 4-hydroxy-tetrahydrodipicolinate synthase (EC 4.3.3.7). Genes: dapA (AFK71_13810, A0A0L0QM18), dapA (AFK71_15960, A0A0L0QN12), dapA (AFK71_17690, A0A0L0QPR5), dapA (AFK71_04555, A0A0L0QU13)
  L-aspartate 4-semialdehyde + pyruvate = (2S,4S)-4-hydroxy-2,3,4,5-tetrahydrodipicolinate + H2O + H(+) [RHEA:34171]
Step 4 of 4: 4-hydroxy-tetrahydrodipicolinate reductase (EC 1.17.1.8). Genes: dapB (AFK71_18430, A0A0L0QQ53)
  (S)-2,3,4,5-tetrahydrodipicolinate + NAD(+) + H2O = (2S,4S)-4-hydroxy-2,3,4,5-tetrahydrodipicolinate + NADH + H(+) [RHEA:35323]
  (S)-2,3,4,5-tetrahydrodipicolinate + NADP(+) + H2O = (2S,4S)-4-hydroxy-2,3,4,5-tetrahydrodipicolinate + NADPH + H(+) [RHEA:35331]

Sub-pathway: LL-2,6-diaminopimelate from (S)-tetrahydrodipicolinate (acetylase route)
Step 1 of 3: tetrahydrodipicolinate N-acetyltransferase (EC 2.3.1.89). Genes: dapH (AFK71_16640, A0A0L0QP83)
  (S)-2,3,4,5-tetrahydrodipicolinate + acetyl-CoA + H2O = L-2-acetamido-6-oxoheptanedioate + CoA [RHEA:13085]
Step 3 of 3: N-acetyldiaminopimelate deacetylase (EC 3.5.1.47). Genes: AFK71_16645 (A0A0L0QQX9)
  N-acetyl-(2S,6S)-2,6-diaminopimelate + H2O = (2S,6S)-2,6-diaminopimelate + acetate [RHEA:20405]

Sub-pathway: DL-2,6-diaminopimelate from LL-2,6-diaminopimelate
Step 1 of 1: diaminopimelate epimerase (EC 5.1.1.7). Genes: dapF (AFK71_04690, A0A0L0QV74)
  (2S,6S)-2,6-diaminopimelate = meso-2,6-diaminopimelate [RHEA:15393]

Sub-pathway: L-lysine from DL-2,6-diaminopimelate
Step 1 of 1: diaminopimelate decarboxylase (EC 4.1.1.20). Genes: lysA (AFK71_18760, A0A0L0QP62)
  meso-2,6-diaminopimelate + H(+) = L-lysine + CO2 [RHEA:15101]
